Pathway: Fructose and mannose metabolism - Paenibacillus rhizovicinus
KEGG pathway prz00051
Organism: Paenibacillus rhizovicinus (Prokaryotes > Bacteria > Bacilli > Paenibacillus)
Projected from a reference pathway through KEGG orthologs, so not all of it need apply to this organism.
Class: Metabolism > Carbohydrate metabolism

[GDP-L-Fuc biosynthesis, GDP-Man => GDP-L-Fuc (module M01016, complete in this genome)]
1) GDP-mannose => GDP-4-dehydro-6-deoxy-D-mannose. GDP-mannose <=> GDP-4-dehydro-6-deoxy-D-mannose + H2O (R00888, EC 4.2.1.47). Catalysed by GDPmannose 4,6-dehydratase: gmd (GZH47_08365).
2) GDP-4-dehydro-6-deoxy-D-mannose => GDP-L-fucose. GDP-L-fucose + NADP+ <=> GDP-4-dehydro-6-deoxy-D-mannose + NADPH + H+ (R05692, EC 1.1.1.271). Catalysed by GDP-L-fucose synthase: GZH47_08370.

[GDP-Man biosynthesis, Fru-6P => GDP-Man (module M01000, partly present)]
1) D-Fructose 6-phosphate <=> D-Mannose 6-phosphate. D-Mannose 6-phosphate <=> D-Fructose 6-phosphate (R00772, EC 5.3.1.8). Catalysed by mannose-6-phosphate isomerase: GZH47_22435.
2) D-Mannose 6-phosphate <=> D-Mannose 1-phosphate. Reaction R01818. No gene is listed for this step.
3) D-Mannose 1-phosphate => GDP-mannose. GTP + D-Mannose 1-phosphate <=> Diphosphate + GDP-mannose (R00885, EC 2.7.7.13). Catalysed by mannose-1-phosphate guanylyltransferase: GZH47_08320, GZH47_15345.

[Further reactions]
- D-Fructose => D-Fructose 6-phosphate. ATP + D-Fructose <=> ADP + D-Fructose 6-phosphate (R00760, EC 2.7.1.4). Catalysed by fructokinase: GZH47_13580.
- D-Fructose 6-phosphate => D-Fructose 1,6-bisphosphate. ATP + D-Fructose 6-phosphate <=> ADP + D-Fructose 1,6-bisphosphate (R00756, EC 2.7.1.11). Catalysed by 6-phosphofructokinase 1: pfkA (GZH47_06845).
- D-Fructose 1,6-bisphosphate => D-Fructose 6-phosphate. D-Fructose 1,6-bisphosphate + H2O <=> D-Fructose 6-phosphate + Orthophosphate (R00762, EC 3.1.3.11). Catalysed by fructose-1,6-bisphosphatase III: GZH47_00760.
- D-Fructose 1,6-bisphosphate <=> D-Glyceraldehyde 3-phosphate. D-Fructose 1,6-bisphosphate <=> Glycerone phosphate + D-Glyceraldehyde 3-phosphate (R01068, EC 4.1.2.13). Catalysed by fructose-bisphosphate aldolase, class II: GZH47_15040, GZH47_24635.
- D-Glyceraldehyde 3-phosphate <=> Glycerone phosphate (R01015, EC 5.3.1.1). Catalysed by triosephosphate isomerase (TIM): GZH47_14705.
- D-Fructose 1-phosphate <=> Glycerone phosphate + D-Glyceraldehyde (R02568, EC 4.1.2.13). Catalysed by fructose-bisphosphate aldolase, class II: GZH47_15040, GZH47_24635.
- 1,4-beta-D-Mannan => D-Mannose. 1,4-beta-D-Mannan + (n-1) H2O <=> n D-Mannose (R01332, EC 3.2.1.78). Catalysed by mannan endo-1,4-beta-mannosidase: GZH47_02835, GZH47_15505, GZH47_17900, GZH47_17905, GZH47_20025, GZH47_21340, GZH47_23420, GZH47_29395; mannan endo-1,4-beta-mannosidase: GZH47_13720.
- L-Rhamnose <=> L-Rhamnulose (R02437, EC 5.3.1.14). Catalysed by L-rhamnose isomerase: rhaA (GZH47_25670); L-rhamnose isomerase / sugar isomerase: rhaI (GZH47_09485).
- L-Rhamnulose => L-Rhamnulose 1-phosphate. ATP + L-Rhamnulose <=> ADP + L-Rhamnulose 1-phosphate (R03014, EC 2.7.1.5). Catalysed by rhamnulokinase: GZH47_25675.
- L-Rhamnonate => 2-Dehydro-3-deoxy-L-rhamnonate. L-Rhamnonate <=> 2-Dehydro-3-deoxy-L-rhamnonate + H2O (R03774, EC 4.2.1.90). Catalysed by L-rhamnonate dehydratase: GZH47_11185, GZH47_21300.
- D-Sorbitol <=> D-Fructose. D-Sorbitol + NAD+ <=> D-Fructose + NADH + H+ (R00875, EC 1.1.1.14). Catalysed by L-iditol 2-dehydrogenase: GZH47_04225, GZH47_09495, GZH47_09500, GZH47_20550, GZH47_32055.
- alpha-D-Glucose <=> D-Fructose (R00878, EC 5.3.1.5). Catalysed by xylose isomerase: xylA (GZH47_09080).
- D-Sorbitol => alpha-D-Glucose. D-Sorbitol + Oxygen <=> alpha-D-Glucose + Hydrogen peroxide (R11620, EC 1.1.3.41). Catalysed by alditol oxidase: GZH47_03155.
- L-Fucose <=> L-Fuculose (R03163, EC 5.3.1.25, 5.3.1.3). Catalysed by L-fucose/D-arabinose isomerase: GZH47_06410.
- D-Allose 6-phosphate <=> D-Allulose 6-phosphate (R09030, EC 5.3.1.6). Catalysed by ribose 5-phosphate isomerase B: rpiB (GZH47_18060), rpiB (GZH47_24850).
- L-Fucose => L-Fucono-1,5-lactone. L-Fucose + NAD+ <=> L-Fucono-1,5-lactone + NADH + H+ (R08926, EC 1.1.1.122). Catalysed by D-threo-aldose 1-dehydrogenase: GZH47_01635.
- L-Fucono-1,5-lactone => L-Fuconate. L-Fucono-1,5-lactone + H2O <=> L-Fuconate (R10689, EC 3.1.1.120). Catalysed by L-fucono-1,5-lactonase: GZH47_26070.
- alpha-L-Fucopyranose <=> beta-L-Fucopyranose (R10764, EC 5.1.3.29). Catalysed by L-fucose mutarotase: GZH47_27080.

[Modules complete in this genome]
- GDP-L-Fuc biosynthesis, GDP-Man => GDP-L-Fuc (M01016)
